EMBL GEMs Streptomyces oceani SCSIO 02100: Murein Recycling
Organism: Streptomyces oceani SCSIO 02100
16 reactions and 9 genes.
The model file names no subsystems; reactions are grouped by the subsystem or pathway that their identifiers have in BiGG, VMH, KEGG or MetaCyc, so a group may be only a fragment of its pathway.

1. D-alanine-D-alanine dipeptidase (ALAALAD), EC 3.4.13.22
   D-Alanyl-D-alanine + H2O → 2 D-Alanine  (cytosol)
   Genes: WP_070198144.1

2. Murein D,D-endopeptidase (murein5px4p) (periplasm) (MDDEP3pp)
   H2O + Two disacharide linked murein units, pentapeptide crosslinked tetrapeptide (A2pm->D-ala) (middle of chain) → Two linked disacharide pentapeptide and tetrapeptide murein units (uncrosslinked, middle of chain)  (periplasm)
   Genes: WP_079166937.1

3. Murein D,D-endopeptidase (murein4px4px4p) (periplasm) (MDDEP4pp)
   H2O + Three disacharide linked murein units (tetrapeptide crosslinked tetrapeptide (A2pm->D-ala) & tetrapeptide corsslinked tetrapeptide (A2pm->D-ala)) (middle of chain) → Three disacharide linked murein units (tetrapeptide crosslinked tetrapeptide (A2pm->D-ala), one uncrosslinked tetrapaptide) (middle of chain)  (periplasm)
   Genes: WP_079166937.1

4. Murein lytic transglycosylase (murein4px4p4p) (periplasm) (MLTGY4pp)
   Three disacharide linked murein units (tetrapeptide crosslinked tetrapeptide (A2pm->D-ala), one uncrosslinked tetrapaptide) (middle of chain) → N-Acetyl-D-glucosamine(anhydrous)N-Acetylmuramyl-tetrapeptide + Two disacharide linked murein units, tetrapeptide corsslinked tetrapeptide (A2pm->D-ala) (middle of chain)  (periplasm)
   Genes: WP_070194582.1

5. N-Acetyl-D-glucosamine(anhydrous)N-Acetylmuramyl-tetrapeptide amidase (periplasm) (AGM4PApp)
   N-Acetyl-D-glucosamine(anhydrous)N-Acetylmuramyl-tetrapeptide + H2O → L-alanine-D-glutamate-meso-2,6-diaminoheptanedioate-D-alanine + N-Acetyl-D-glucosamine(anhydrous)N-Acetylmuramic acid  (periplasm)
   Genes: WP_079166641.1 or WP_079166834.1

6. GlcNAc-anhMurNAc transport in via proton symport (periplasm) (AGMt2pp)
   N-Acetyl-D-glucosamine(anhydrous)N-Acetylmuramic acid [periplasm] + H+ [periplasm] → N-Acetyl-D-glucosamine(anhydrous)N-Acetylmuramic acid [cytosol] + H+ [cytosol]

7. N-Acetyl-D-glucosamine(anhydrous)N-Acetylmuramyl beta -1,4-N-acetylglucosaminidase (AGMH)
   N-Acetyl-D-glucosamine(anhydrous)N-Acetylmuramic acid + H2O → N-Acetyl-D-glucosamine + 1,6-anhydrous-N-Acetylmuramate  (cytosol)

8. N-acetylglucosamine kinase (ACGAMK), EC 2.7.1.59
   N-Acetyl-D-glucosamine + ATP → N-Acetyl-D-glucosamine 6-phosphate + ADP + H+  (cytosol)

9. 1,6-anhydrous-N-Acetylmuramate kinase (ANHMK)
   1,6-anhydrous-N-Acetylmuramate + ATP + H2O → N-acetylmuramate 6-phosphate + ADP + H+  (cytosol)

10. N-Acetyl-D-glucosamine(anhydrous)N-Acetylmuramyl-tetrapeptide L,D-carboxypeptidase (periplasmic) (AGM4PCPpp)
   N-Acetyl-D-glucosamine(anhydrous)N-Acetylmuramyl-tetrapeptide + H2O → D-Alanine + N-Acetyl-D-glucosamine(anhydrous)N-Acetylmuramyl-tripeptide  (periplasm)

11. N-Acetyl-D-glucosamine(anhydrous)N-Acetylmuramyl-tripeptide amidase (periplasm) (AGM3PApp)
   N-Acetyl-D-glucosamine(anhydrous)N-Acetylmuramyl-tripeptide + H2O → L-alanine-D-glutamate-meso-2,6-diaminoheptanedioate + N-Acetyl-D-glucosamine(anhydrous)N-Acetylmuramic acid  (periplasm)
   Genes: WP_079166641.1 or WP_079166834.1

12. Murein D,D-endopeptidase (murein4px4p) (periplasm) (MDDEP1pp)
   H2O + Two disacharide linked murein units, tetrapeptide corsslinked tetrapeptide (A2pm->D-ala) (middle of chain) → Two linked disacharide tetrapeptide murein units (uncrosslinked, middle of chain)  (periplasm)
   Genes: WP_079166937.1

13. Murein lytic transglycosylase (murein4p4p) (periplasm) (MLTGY1pp)
   Two linked disacharide tetrapeptide murein units (uncrosslinked, middle of chain) → 2 N-Acetyl-D-glucosamine(anhydrous)N-Acetylmuramyl-tetrapeptide  (periplasm)
   Genes: WP_070194582.1

14. Murein L,D-endopeptidase (murein5px3p) (periplasm) (MLDEP2pp)
   H2O + Two disacharide linked murein units, pentapeptide corsslinked tripeptide (A2pm->A2pm) (middle of chain) → Two linked disacharide pentapeptide and tripeptide murein units (uncrosslinked, middle of chain)  (periplasm)
   Genes: WP_070195706.1 or WP_070198070.1 or WP_070198927.1 or WP_079166613.1

15. Murein lytic transglycosylase (murein4p3p) (periplasm) (MLTGY2pp)
   Two linked disacharide tetrapeptide and tripeptide murein units (uncrosslinked, middle of chain) → N-Acetyl-D-glucosamine(anhydrous)N-Acetylmuramyl-tripeptide + N-Acetyl-D-glucosamine(anhydrous)N-Acetylmuramyl-tetrapeptide  (periplasm)
   Genes: WP_070194582.1

16. Murein lytic transglycosylase (murein3p3p) (periplasm) (MLTGY3pp)
   Two linked disacharide tripeptide murein units (uncrosslinked, middle of chain) → 2 N-Acetyl-D-glucosamine(anhydrous)N-Acetylmuramyl-tripeptide  (periplasm)
   Genes: WP_070194582.1